Pentose phosphate pathway in Pseudosulfitobacter pseudonitzschiae

Class: Carbohydrate degradation. Proteins placed by automatic annotation (unreviewed entries).

Sub-pathway: D-ribose 5-phosphate from D-ribulose 5-phosphate (non-oxidative stage)
Step 1 of 1: ribose-5-phosphate isomerase (EC 5.3.1.6). Genes: rpiA (SUH3_20145, A0A073JDL9), rpiA (SULPSESMR1_00827, A0A221JY47)
  aldehydo-D-ribose 5-phosphate = D-ribulose 5-phosphate [RHEA:14657]

Sub-pathway: D-glyceraldehyde 3-phosphate and beta-D-fructose 6-phosphate from D-ribose 5-phosphate and D-xylulose 5-phosphate (non-oxidative stage)
Step 2 of 3: transaldolase (EC 2.2.1.2). Genes: tal (SUH3_18430, A0A073J2N1), tal (SULPSESMR1_02214, A0A221K1Z7)
  D-sedoheptulose 7-phosphate + D-glyceraldehyde 3-phosphate = D-erythrose 4-phosphate + beta-D-fructose 6-phosphate [RHEA:17053]

Sub-pathway: D-ribulose 5-phosphate from D-glucose 6-phosphate (oxidative stage)
Step 1 of 3: glucose-6-phosphate dehydrogenase (NADP(+)) (EC 1.1.1.49); glucose-6-phosphate dehydrogenase [NAD(P)(+)] (EC 1.1.1.363). Genes: zwf (SUH3_04645, A0A073JAG2), zwf (SULPSESMR1_01594, A0A221K0Q5)
  D-glucose 6-phosphate + NADP(+) = 6-phospho-D-glucono-1,5-lactone + NADPH + H(+) [RHEA:15841]
Step 2 of 3: 6-phosphogluconolactonase (EC 3.1.1.31). Genes: pgl (SUH3_04640, A0A073IZ26), pgl (SULPSESMR1_01593, A0A221K082)
  6-phospho-D-glucono-1,5-lactone + H2O = 6-phospho-D-gluconate + H(+) [RHEA:12556]
Step 3 of 3: phosphogluconate dehydrogenase (NADP(+)-dependent, decarboxylating) (EC 1.1.1.44). Genes: SUH3_17910 (A0A073J0M1), gndA (SULPSESMR1_00456, A0A221JX19)
  6-phospho-D-gluconate + NADP(+) = D-ribulose 5-phosphate + CO2 + NADPH [RHEA:10116]
